superpathway of flavones and derivatives biosynthesis

Organism: Arabidopsis thaliana
Source: AraCyc 15.0
This pathway was predicted computationally in this organism.

Identifier: PWY-6266-ARA
Sub-pathways: quercetin glycoside biosynthesis (Arabidopsis); kaempferol glycoside biosynthesis (Arabidopsis)
Linked pathways: (+)-dihydrokaempferol -> flavonoid biosynthesis
Evidence: computational

Reactions in order:
[quercetin glycoside biosynthesis (Arabidopsis)]
1. quercetin + UDP-α-D-glucose => quercetin 7-O-glucoside + UDP + H+ (EC 2.4.1.237; RXN-8264)
   enzyme: flavonol 7-O-β-glucosyltransferase, encoded by AT3G46720.1, AT1G51210.1, AT5G03490.1, AT2G36770.1, AT5G38040.1, AT5G38010.1, AT2G36760.1, UGT73B5 (AT2G15480.1), AT3G46680.1, UGT73B3 (AT4G34131.1), AT2G36780.1, AT3G46690.1, AT5G37950.1, AT3G46700.1, AT3G46650.1; evidence: computational
   enzyme: quercetin 7-O-glucosyltransferase, encoded by UGT73B4 (AT2G15490.1), UGT76E11 (AT3G46670.1), UGT71C1 (AT2G29750.1), UGT88A1 (AT3G16520.3), UGT73C5 (AT2G36800.1), UGT73C6 (AT2G36790.1), UGT71C4 (AT1G07250.1), UGT76E12 (AT3G46660.1), UGT76E1 (AT5G59580.1), UGT71C2 (AT2G29740.1), UGT84B1 (AT2G23260.1), UGT76E2 (AT5G59590.1), UGT89B1 (AT1G73880.1), AT2G26480.1; evidence: experimental, PMID 15352060
   enzyme: quercetin 7-O-glucosyltransferase, encoded by AT3G53150.1; evidence: computational
   enzyme: quercetin 7-O-glucosyltransferase, encoded by UGT73B1 (AT4G34138.1); Km quercetin 35.3 µM; evidence: experimental, PMID 16794327, 12900416, 15352060. Note: The cDNA encoding the flavonol 7-O-glucosyltransferase (AtGT-2)) has been cloned from Arabidopsis thaliana and recombinant expressed in E. coli. The molecular function as 7-O-glucosyltransferase, i.e. attaching glucose to the 7-O-position of flavanones, flavanols and flavones was confirmed. The AtGT-2 showed broader substrate specificity with the highest affinities towards eriodictyol (100%), luteolin (92%), kaempferol (79%), naringenin (71%) and quercetin (64%) [PMID 16794327]. However, since flavonoid 7-O-glucosides have not yet been reported in Arabidopsis but the occurrence of flavonol 7-O-rhamnoside is well documented [PMID 12900416] it has been proposed that the in vivo substrate of AtGT-2 might actually be rhamnose.
   enzyme: quercetin 7-O-glucosyltransferase, encoded by UGT73B2 (AT4G34135.1); evidence: experimental, PMID 14697269, 15352060. Note: The cDNA encoding a flavonol 7-O-glucosyltransferase (AtGT-2) was isolated from Arabidopsis thaliana. Its molecular function of attaching glucose to the 7-O-position of the A-ring was confirmed as recombinant protein expressed in E. coli. The enzyme preferred to glucosylate the 7-O-position of flavonols such as kaempferol, quercetin and isorhamnetin, the flavanone naringenin or the flavones luteolin and apigenin and even the isoflavonoids genistein and daidzein. However, the enzyme also glucosylated the 3-O-position of the flavonols with a about 20fold lower efficiency. As a minor product flavonol 3,5-diglucosides (kaempferol, quercetin, isorhamnetin) were identified in vitro indicating that the enzyme may also be able to 3-O-glucosylate 7-O-glucosylated flavonol derivatives [PMID 14697269]. In contrary to the reported substrate specificity of this enzyme another author reported the characterization of an enzyme encoded by the same locus (At4g34135) that has been specific for the 3-O-position (C-ring) of flavonols, flavanones and flavones but also had a lower affinity to glucosylate the 7-O-position (A-ring) of kaempferol and quercetin. The reversed position preference of the two reported enzymes originating from the same locus remains to be validated. Additional information: The Arabidopsis locus At4g34135 consists of two splice variants (At4g34135.1 and At4g34135.2)
   enzyme: quercetin 7-O-glucosyltransferase, encoded by UGT73C1 (AT2G36750.1)
   enzyme: quercetin 7-O-glucosyltransferase, encoded by UGT74F1 (AT2G43840.2); evidence: experimental, PMID 15352060. Note: The specific activity is 1.03 nkat/mg protein [PMID 15352060].
2. quercetin + UDP-α-D-glucose => UDP + quercetin-3-glucoside + H+ (EC 2.4.1.91; RXN1F-462)
   enzyme: flavonol 3-O-glucosyltransferase, encoded by AT2G15480.2, AT4G15260.1, AT3G46700.1, AT3G46720.1, AT5G38010.1, AT5G38040.1, AT5G37950.1, AT5G17040.1, AT2G29710.1, AT5G03490.1, AT3G46690.1, AT3G46680.1, AT3G21790.1, AT3G46650.1, AT1G51210.1; evidence: computational
   enzyme: quercetin 3-O-glucosyltransferase, encoded by UGT76E2 (AT5G59590.1), UGT73B4 (AT2G15490.1), UGT71B5 (AT4G15280.1), UGT71B1 (AT3G21750.1), UGT78D1 (AT1G30530.1), UGT71C2 (AT2G29740.1), UGT71C4 (AT1G07250.1), UGT76E1 (AT5G59580.1), UGT71C5 (AT1G07240.1), UGT72B3 (AT1G01420.1), UGT76E12 (AT3G46660.1), UGT89B1 (AT1G73880.1), UGT73B1 (AT4G34138.1), UGT73B3 (AT4G34131.1), UGT76E11 (AT3G46670.1), UGT71B8 (AT3G21800.1), UGT88A1 (AT3G16520.3), UGT71C3 (AT1G07260.1), UGT78D2 (AT5G17050.1), UGT73B5 (AT2G15480.1), UGT78D3 (AT5G17030.1), UGT71D1 (AT2G29730.1), UGT73C6 (AT2G36790.1); evidence: experimental, PMID 15352060
   enzyme: quercetin 3-O-glucosyltransferase, encoded by AT4G15270.3, AT1G01390.2, AT1G01420.2, AT4G15280.2; evidence: computational
   enzyme: flavonol 3-O-glucosyltransferase, encoded by UGT73B2 (AT4G34135.1); evidence: experimental. Note: The cDNA encoding a flavonol 3-O-glucosyltransferase (AtGT-1) was isolated from Arabidopsis thaliana. Its molecular function of attaching glucose to the 3-O-position of the C-ring was confirmed as recombinant protein expressed in E. coli. However, although the enzyme preferred to glucosylate the 3-O-position of flavonols such as kaempferol, quercetin and isorhamnetin, flavonoids missing the 3-hydroxyl group such as the flavanones eriodictyol and naringenin or the flavones luteolin and apigenin were glucosylated with high efficiency at the 7-O-position of the A-ring. In contrary to the reported substrate specificity of this enzyme another author reported the characterization of an enzyme encoded by the same locus (At4g34135) that has been specific for the 7-O-position (A-ring) of flavonols, flavanones and flavones but also had a lower affinity to glucosylate the 3-O-position (C-ring) of kaempferol and quercetin, eventually also forming the flavonol 3,5-diglucosides [PMID 14697269]. The reversed position preference of the two reported enzymes originating from the same locus remains to be validated but may reflect the low substrate specificity of that glucosyltransferase (UGT73B2). Additional information: The Arabidopsis locus At4g34135 consists of two splice variants (At4g34135.1 and At4g34135.2)
3. quercetin-3-glucoside + UDP-α-D-glucose => quercetin-3-gentiobioside + UDP (EC 2.4.1; RXN-13797)
   no enzyme is linked to this step in the database
4. quercetin-3-gentiobioside + UDP-β-L-rhamnose => quercetin 3-O-gentiobioside-7-O-rhamnoside + UDP + H+ (EC 2.4.1; RXN-14012)
   enzyme: quercetin 3-gentiobioside 7-O-rhamnosyltransferase, encoded by UGT89C1 (AT1G06000.1); evidence: computational
   enzyme: quercetin 3-gentiobioside 7-O-rhamnosyltransferase, encoded by UGT89C1; evidence: experimental, PMID 17314094
5. quercetin-3-glucoside + UDP-α-D-glucose => quercetin 3-O-sophoroside + UDP (EC 2.4.1.239; RXN-14000)
   no enzyme is linked to this step in the database
   follows step 2
6. quercetin 3-O-sophoroside + UDP-β-L-rhamnose => quercetin 3-O-rhamnosyl(1->2)glucoside-7-O-rhamnoside + UDP + H+ (EC 2.4.1; RXN-14011)
   enzyme: quercetin 3-sophoroside 7-O-rhamnosyltransferase, encoded by UGT89C1; evidence: experimental, PMID 17314094
   enzyme: quercetin 3-sophoroside 7-O-rhamnosyltransferase, encoded by UGT89C1 (AT1G06000.1); evidence: computational
7. quercetin-3-glucoside + UDP-β-L-rhamnose => quercetin-3-O-glucoside-7-O-rhamnoside + UDP (EC 2.4.1; RXNQT-4161)
   enzyme: flavonol 7-O-rhamnosyltransferase, encoded by UGT89C1 (AT1G06000.1); evidence: experimental, PMID 17314094
   enzyme: quercetin 3-glucoside 7-O-rhamnosyltransferase, encoded by UGT89C1; evidence: experimental, PMID 17314094
   follows step 2
8. quercetin + UDP-β-L-rhamnose => H+ + quercetin 3-O-rhamnoside + UDP (EC 2.4.1; RXN-8267)
   enzyme: flavonol-3-O-rhamnosyltransferase, encoded by UGT78D1 (AT1G30530.1); evidence: experimental, PMID 12900416
   follows step 1
9. quercetin 3-O-rhamnoside + UDP-β-L-rhamnose => quercetin-3-rhamnoside-7-rhamnoside + UDP + H+ (EC 2.4.1; RXNQT-4162)
   enzyme: quercetin 3-rhamnoside 7-O-rhamnosyltransferase, encoded by UGT89C1; evidence: experimental, PMID 17314094
   enzyme: flavonol 7-O-rhamnosyltransferase, encoded by UGT89C1 (AT1G06000.1); evidence: experimental, PMID 17314094
10. UDP-α-D-glucose + quercetin-3-glucoside => quercetin 3,7-O-diglucoside + UDP (EC 2.4.1; RXN-8271)
   enzyme: quercetin-3-glucoside 7-O-glucosyltransferase, encoded by UGT73B3 (AT4G34131.1); evidence: computational
   enzyme: quercetin-3-glucoside-glucosyltransferase, encoded by UGT73B5 (AT2G15480.1); evidence: computational
   enzyme: flavonol 7-O-glucosyltransferase, encoded by UGT73B2 (AT4G34135.1); evidence: experimental, PMID 14697269. Note: The cDNA encoding a flavonol 7-O-glucosyltransferase (AtGT-2) was isolated from Arabidopsis thaliana. Its molecular function of attaching glucose to the 7-O-position of the A-ring was confirmed as recombinant protein expressed in E. coli. The enzyme preferred to glucosylate the 7-O-position of flavonols such as kaempferol, quercetin and isorhamnetin, the flavanone naringenin or the flavones luteolin and apigenin and even the isoflavonoids genistein and daidzein. However, the enzyme also glucosylated the 3-O-position of the flavonols with a about 20fold lower efficiency. As a minor product flavonol 3,5-diglucosides (kaempferol, quercetin, isorhamnetin) were identified in vitro indicating that the enzyme may also be able to 3-O-glucosylate 7-O-glucosylated flavonol derivatives [PMID 14697269]. In contrary to the reported substrate specificity of this enzyme another author reported the characterization of an enzyme encoded by the same locus (At4g34135) that has been specific for the 3-O-position (C-ring) of flavonols, flavanones and flavones but also had a lower affinity to glucosylate the 7-O-position (A-ring) of kaempferol and quercetin. The reversed position preference of the two reported enzymes originating from the same locus remains to be validated. Additional information: The Arabidopsis locus At4g34135 consists of two splice variants (At4g34135.1 and At4g34135.2)
   follows step 2
11. UDP-α-D-glucose + quercetin 3-O-rhamnoside => quercetin 3-O-rhamnoside-7-O-glucoside + UDP (EC 2.4.1; RXN-8268)
   enzyme: quercetin 3-O-rhamnoside-glucosyltransferase, encoded by UGT73C1 (AT2G36750.1)
   enzyme: UDP-glycosyltransferase, encoded by AT2G36780.1, AT2G36770.1, AT2G36760.1; evidence: computational
   enzyme: flavonol-3-O-glycoside-7-O-glucosyltransferase, encoded by UGT73C6 (AT2G36790.1); evidence: experimental, PMID 12900416
   enzyme: glucosyltransferase, encoded by UGT73C5 (AT2G36800.1)
   follows step 8
12. UDP-α-D-glucose + quercetin-3-glucoside => quercetin 3,5-O-diglucoside + UDP (EC 2.4.1; RXN-8265)
   no enzyme is linked to this step in the database
   follows step 2
[kaempferol glycoside biosynthesis (Arabidopsis)]
13. UDP-α-D-glucose + kaempferol => kaempferol-3-glucoside + UDP + H+ (EC 2.4.1.91; RXN1F-461)
   enzyme: flavonol 3-O-glucosyltransferase, encoded by UGT73B2 (AT4G34135.1); evidence: experimental, PMID 14697269. Note: The cDNA encoding a flavonol 3-O-glucosyltransferase (AtGT-1) was isolated from Arabidopsis thaliana. Its molecular function of attaching glucose to the 3-O-position of the C-ring was confirmed as recombinant protein expressed in E. coli. However, although the enzyme preferred to glucosylate the 3-O-position of flavonols such as kaempferol, quercetin and isorhamnetin, flavonoids missing the 3-hydroxyl group such as the flavanones eriodictyol and naringenin or the flavones luteolin and apigenin were glucosylated with high efficiency at the 7-O-position of the A-ring. In contrary to the reported substrate specificity of this enzyme another author reported the characterization of an enzyme encoded by the same locus (At4g34135) that has been specific for the 7-O-position (A-ring) of flavonols, flavanones and flavones but also had a lower affinity to glucosylate the 3-O-position (C-ring) of kaempferol and quercetin, eventually also forming the flavonol 3,5-diglucosides [PMID 14697269]. The reversed position preference of the two reported enzymes originating from the same locus remains to be validated but may reflect the low substrate specificity of that glucosyltransferase (UGT73B2). Additional information: The Arabidopsis locus At4g34135 consists of two splice variants (At4g34135.1 and At4g34135.2)
   enzyme: flavonol 3-O-glucosyltransferase, encoded by UGT73B3 (AT4G34131.1), UGT73B5 (AT2G15480.1); evidence: computational
14. UDP-α-D-glucose + kaempferol-3-glucoside => H+ + kaempferol 3-O-β-D-glucosyl-(1->2)-glucoside + UDP (EC 2.4.1.239; RXN-8289)
   no enzyme is linked to this step in the database
15. kaempferol 3-O-β-D-glucosyl-(1->2)-glucoside + UDP-β-L-rhamnose => kaempferol 3-O-rhamnosyl(1->2)glucoside-7-O-rhamnoside + UDP (EC 2.4.1; RXN-14009)
   enzyme: kaempferol 3-sophoroside 7-O-rhamnosyltransferase, encoded by UGT89C1; evidence: experimental, PMID 17314094
   enzyme: kaempferol 3-O-sophoroside 7-O-rhamnosyltransferase, encoded by UGT89C1 (AT1G06000.1); evidence: computational
16. kaempferol-3-glucoside + UDP-α-D-glucose => kaempferol-3-gentiobioside + UDP (EC 2.4.1; RXN-13830)
   no enzyme is linked to this step in the database
   follows step 13
17. kaempferol-3-gentiobioside + UDP-β-L-rhamnose => H+ + kaempferol-3-O-gentiobioside-7-O-rhamnoside + UDP (EC 2.4.1; RXN-14008)
   enzyme: kaempferol 3-gentiobioside 7-O-rhamnosyltransferase, encoded by UGT89C1 (AT1G06000.1); evidence: computational
   enzyme: kaempferol 3-gentiobioside 7-O-rhamnosyltransferase, encoded by UGT89C1; evidence: experimental, PMID 17314094
18. UDP-α-D-glucose + kaempferol-3-glucoside => kaempferol 3,7-O-diglucoside + UDP (EC 2.4.1; RXN-8270)
   enzyme: kaempferol-3-glucoside-glucosyltransferase, encoded by UGT73B5 (AT2G15480.1), UGT73B3 (AT4G34131.1); evidence: computational
   enzyme: flavonol 7-O-glucosyltransferase, encoded by UGT73B2 (AT4G34135.1); evidence: experimental, PMID 14697269. Note: The cDNA encoding a flavonol 7-O-glucosyltransferase (AtGT-2) was isolated from Arabidopsis thaliana. Its molecular function of attaching glucose to the 7-O-position of the A-ring was confirmed as recombinant protein expressed in E. coli. The enzyme preferred to glucosylate the 7-O-position of flavonols such as kaempferol, quercetin and isorhamnetin, the flavanone naringenin or the flavones luteolin and apigenin and even the isoflavonoids genistein and daidzein. However, the enzyme also glucosylated the 3-O-position of the flavonols with a about 20fold lower efficiency. As a minor product flavonol 3,5-diglucosides (kaempferol, quercetin, isorhamnetin) were identified in vitro indicating that the enzyme may also be able to 3-O-glucosylate 7-O-glucosylated flavonol derivatives [PMID 14697269]. In contrary to the reported substrate specificity of this enzyme another author reported the characterization of an enzyme encoded by the same locus (At4g34135) that has been specific for the 3-O-position (C-ring) of flavonols, flavanones and flavones but also had a lower affinity to glucosylate the 7-O-position (A-ring) of kaempferol and quercetin. The reversed position preference of the two reported enzymes originating from the same locus remains to be validated. Additional information: The Arabidopsis locus At4g34135 consists of two splice variants (At4g34135.1 and At4g34135.2)
   follows step 13
19. kaempferol + UDP-β-L-rhamnose => H+ + kaempferol-3-rhamnoside + UDP (EC 2.4.1; RXN1F-474)
   enzyme: flavonol-3-O-rhamnosyltransferase, encoded by UGT78D1 (AT1G30530.1); evidence: experimental, PMID 12900416
20. UDP-α-D-glucose + kaempferol-3-rhamnoside => kaempferol 3-O-rhamnoside-7-O-glucoside + UDP (EC 2.4.1; RXN-8266)
   enzyme: kaempferol-3-rhamnoside-glucosyltransferase, encoded by UGT73C1 (AT2G36750.1)
   enzyme: UDP-glycosyltransferase, encoded by AT2G36760.1, AT2G36780.1, AT2G36770.1; evidence: computational
   enzyme: glucosyltransferase, encoded by UGT73C5 (AT2G36800.1)
   enzyme: flavonol-3-O-glycoside-7-O-glucosyltransferase, encoded by UGT73C6 (AT2G36790.1); evidence: experimental, PMID 12900416
21. kaempferol-3-rhamnoside + UDP-β-L-rhamnose => kaempferol-3-rhamnoside-7-rhamnoside + UDP (EC 2.4.1; RXN1F-475)
   enzyme: kaempferol 3-rhamnoside 7-O-rhamnosyltransferase, encoded by UGT89C1; evidence: experimental, PMID 17314094
   enzyme: flavonol 7-O-rhamnosyltransferase, encoded by UGT89C1 (AT1G06000.1); evidence: experimental, PMID 17314094
   follows step 19
22. kaempferol-3-glucoside + UDP-β-L-rhamnose => kaempferol-3-glucoside-7-rhamnoside + UDP (EC 2.4.1; RXN1F-443)
   enzyme: flavonol 7-O-rhamnosyltransferase, encoded by UGT89C1 (AT1G06000.1); evidence: experimental, PMID 17314094
   enzyme: kaempferol 3-glucoside 7-O-rhamnosyltransferase, encoded by UGT89C1; evidence: experimental, PMID 17314094
   follows step 13
23. UDP-α-D-glucose + kaempferol => H+ + kaempferol 7-O-glucoside + UDP (EC 2.4.1.237; RXN-8263)
   enzyme: flavonol 7-O-β-glucosyltransferase, encoded by UGT73B3 (AT4G34131.1), UGT73B5 (AT2G15480.1); evidence: computational
   enzyme: flavonol 7-O-glucosyltransferase, encoded by UGT73B1 (AT4G34138.1); Km kaempferol 26.3 µM; evidence: experimental, PMID 16794327, 12900416. Note: The cDNA encoding the flavonol 7-O-glucosyltransferase (AtGT-2)) has been cloned from Arabidopsis thaliana and recombinant expressed in E. coli. The molecular function as 7-O-glucosyltransferase, i.e. attaching glucose to the 7-O-position of flavanones, flavanols and flavones was confirmed. The AtGT-2 showed broader substrate specificity with the highest affinities towards eriodictyol (100%), luteolin (92%), kaempferol (79%), naringenin (71%) and quercetin (64%) [PMID 16794327]. However, since flavonoid 7-O-glucosides have not yet been reported in Arabidopsis but the occurrence of flavonol 7-O-rhamnoside is well documented [PMID 12900416] it has been proposed that the in vivo substrate of AtGT-2 might actually be rhamnose.
   enzyme: flavonol 7-O-glucosyltransferase, encoded by UGT73B2 (AT4G34135.1); evidence: experimental, PMID 14697269. Note: The cDNA encoding a flavonol 7-O-glucosyltransferase (AtGT-2) was isolated from Arabidopsis thaliana. Its molecular function of attaching glucose to the 7-O-position of the A-ring was confirmed as recombinant protein expressed in E. coli. The enzyme preferred to glucosylate the 7-O-position of flavonols such as kaempferol, quercetin and isorhamnetin, the flavanone naringenin or the flavones luteolin and apigenin and even the isoflavonoids genistein and daidzein. However, the enzyme also glucosylated the 3-O-position of the flavonols with a about 20fold lower efficiency. As a minor product flavonol 3,5-diglucosides (kaempferol, quercetin, isorhamnetin) were identified in vitro indicating that the enzyme may also be able to 3-O-glucosylate 7-O-glucosylated flavonol derivatives [PMID 14697269]. In contrary to the reported substrate specificity of this enzyme another author reported the characterization of an enzyme encoded by the same locus (At4g34135) that has been specific for the 3-O-position (C-ring) of flavonols, flavanones and flavones but also had a lower affinity to glucosylate the 7-O-position (A-ring) of kaempferol and quercetin. The reversed position preference of the two reported enzymes originating from the same locus remains to be validated. Additional information: The Arabidopsis locus At4g34135 consists of two splice variants (At4g34135.1 and At4g34135.2)

Genes (51): AT3G46720, UGT73B4, UGT76E11, UGT71C1, UGT88A1, AT1G51210, DOGT1, AT5G03490, AT2G36770, AT5G38040, AT5G38010, UGT73C6, UGT73D1, UGT71C4, UGT76E12, UGT73C2, UGT73B5, AT3G46680, UGT73B3, UGT73B1, AT2G36780, UGT73B2, UGT76E1, UGT71C2, AT3G46690, AT5G37950, AT3G46700, UGT84B1, UGT76E2, UGT89B1, AT3G46650, UGT76D1, UGT73C1, UGT74F1, AT4G15260, UGT71B5, UGT71B1, UGT78D1, AT4G15270, UGT71C5, UGT72B3, AT5G17040, AT2G29710, UGT71B8, AT1G01390, UGT71C3, UGT78D2, AT3G21790, UGT78D3, UGT71D1, AT1G06000
